L-methionine biosynthesis via salvage pathway in Acyrthosiphon pisum

Class: Amino-acid biosynthesis. Proteins placed by automatic annotation (unreviewed entries).

Sub-pathway: S-methyl-5-thio-alpha-D-ribose 1-phosphate from S-methyl-5'-thioadenosine (phosphorylase route)
Step 1 of 1: S-methyl-5'-thioadenosine phosphorylase (EC 2.4.2.28). Genes: ACYPI004629 (C4WTU3)
  S-methyl-5'-thioadenosine + phosphate = 5-(methylsulfanyl)-alpha-D-ribose 1-phosphate + adenine [RHEA:11852]

Sub-pathway: L-methionine from S-methyl-5-thio-alpha-D-ribose 1-phosphate
Step 5 of 6: acireductone dioxygenase (Fe(2+)-requiring) (EC 1.13.11.54); acireductone dioxygenase (Ni(2+)-requiring) (EC 1.13.11.53). Genes: ACYPI002479 (C4WS41)
  1,2-dihydroxy-5-(methylsulfanyl)pent-1-en-3-one + O2 = 4-methylsulfanyl-2-oxobutanoate + formate + 2 H(+) [RHEA:24504]
  1,2-dihydroxy-5-(methylsulfanyl)pent-1-en-3-one + O2 = 3-(methylsulfanyl)propanoate + CO + formate + 2 H(+) [RHEA:14161]

Not placed at a step:
Other members. Genes: 100161243 (A0A8R2D556)
